A KEGG organism pathway
Organism: Galendromus occidentalis (western predatory mite) (Eukaryotes > Animals > other Arthropods > Chelicerates)
Derived from the reference map by orthology, which does not show that the pathway is active here.

Interactions and regulation (reference wiring, genes placed by orthology)
- Key: -> activation, -| inhibition, => induced expression, =| repressed expression, --- binding, -+- dissociation, ..> indirect effect, -/- lost interaction, ... state change.
- dpp/100907397 [BMP2] -> 100907486 [BMPR1B]
- 100907486 [BMPR1B] -> 100901084 [SMAD1]/100907251 [SMAD1] (phosphorylation)
- 100907486 [BMPR1B] --- 100908046 [ACVR2A]; fra
- 108864200 [INHBB] -> 100907486 [BMPR1B]
- 100901084 [SMAD1]/100907251 [SMAD1] -> Med/100898583 [SMAD4]
- 100897312 [NOG] -| dpp/100907397 [BMP2]/100899940 [BMP7]
- 100904475 [ERK] group (100904475 [ERK], 100904767 [ERK], 100904811 [ERK], 100908504 [ERK]) -| 100901084 [SMAD1]/100907251 [SMAD1]
- l(2)k09913 -| 100901084 [SMAD1]/100907251 [SMAD1]
- Smurf -| 100905231 [TGFBR1]
- Med/100898583 [SMAD4] -> the complex of Dp + 100899844 [E2F4_5] + 100901550 [RBL1]
- the complex of HDAC1 + Sin3A -| Med/100898583 [SMAD4]
- 108864200 [INHBB] -> 100908046 [ACVR2A]/100907906 [ACVR2B]/100908425 [ACVR2B]
- 100897974 [RHOA] group (100897974 [RHOA], 100902405 [RHOA], 100903877 [RHOA], 100904777 [RHOA]) -> Rok
- mts group (mts, 100904286 [PPP2R1], Pp2A-29B, 100904280 [PPP2C]) -> 100898461 [RPS6KB] group (100898461 [RPS6KB], 100899271 [RPS6KB], 100902507 [RPS6KB], 100903707 [RPS6KB], 108864673 [RPS6KB]) (dephosphorylation)

Genes
- 100897312: noggin-1 [K04658]
- dpp (100900620): bone morphogenetic protein 2 [K21283]
- 100907397: bone morphogenetic protein 2 [K21283]
- 108864200: inhibin beta chain [K22687]
- 100899940: bone morphogenetic protein 7 [K16621]
- 100907486: bone morphogenetic protein receptor type-1B [K13578; EC 2.7.11.30]
- 100908046: activin receptor type-2A-like [K04670; EC 2.7.11.30]
- fra (100901562): neogenin [K06766]
- 100905231: LOW QUALITY PROTEIN: TGF-beta receptor type-1 [K04674; EC 2.7.11.30]
- 100907906: activin receptor type-2A-like [K13596; EC 2.7.11.30]
- 100908425: activin receptor type-2A [K13596; EC 2.7.11.30]
- 100901084: protein mothers against dpp [K04676]
- 100907251: mothers against decapentaplegic homolog 9-like [K04676]
- 100898583: mothers against decapentaplegic homolog 4 [K04501]
- Med (100903134): mothers against decapentaplegic homolog 4 [K04501]
- Smurf (100907316): E3 ubiquitin-protein ligase SMURF2 [K04678; EC 2.3.2.26]
- Sara (100904792): zinc finger FYVE domain-containing protein 9 [K04679]
- 100907740: RING-box protein 1A [K03868; EC 2.3.2.32]
- 100904374: cullin-1 [K03347]
- 100899750: suppressor of kinetochore protein 1-like [K03094]
- 100903520: S-phase kinase-associated protein 1-like [K03094]
- 100905589: S-phase kinase-associated protein 1-like [K03094]
- 100905879: S-phase kinase-associated protein 1-like [K03094]
- SkpA (100908917): S-phase kinase-associated protein 1 [K03094]
- 100904475: mitogen-activated protein kinase 1 isoform X1 [K04371; EC 2.7.11.24]
- 100904767: mitogen-activated protein kinase ERK-A-like [K04371; EC 2.7.11.24]
- 100904811: mitogen-activated protein kinase 1 [K04371; EC 2.7.11.24]
- 100908504: mitogen-activated protein kinase ERK-A-like [K04371; EC 2.7.11.24]
- l(2)k09913 (100898037): uncharacterized protein LOC100898037 [K28359]
- 100897974: ras-like GTP-binding protein Rho1 [K04513]
- 100902405: ras-like GTP-binding protein rhoA [K04513]
- 100903877: ras-like GTP-binding protein Rho1 isoform X2 [K04513]
- 100904777: ras-like GTP-binding protein RHO [K04513]
- Rok (100906551): rho-associated protein kinase 1 [K04514; EC 2.7.11.39]
- 100904286: serine/threonine-protein phosphatase 2A 65 kDa regulatory subunit A alpha isoform-like [K03456]
- Pp2A-29B (100907207): serine/threonine-protein phosphatase 2A 65 kDa regulatory subunit A alpha isoform [K03456]
- 100904280: serine/threonine-protein phosphatase 2A catalytic subunit alpha isoform-like [K04382; EC 3.1.3.16]
- mts (100907061): serine/threonine-protein phosphatase 2A catalytic subunit beta isoform [K04382; EC 3.1.3.16]
- 100898461: LOW QUALITY PROTEIN: serine/threonine-protein kinase Aurora-3 [K04688; EC 2.7.11.1]
- 100899271: probable serine/threonine-protein kinase DDB_G0277449 [K04688; EC 2.7.11.1]
- 100902507: cAMP-dependent protein kinase catalytic subunit gamma-like [K04688; EC 2.7.11.1]
- 100903707: ribosomal protein S6 kinase beta-1 [K04688; EC 2.7.11.1]
- 108864673: probable serine/threonine-protein kinase DDB_G0277449 [K04688; EC 2.7.11.1]
- 100901550: retinoblastoma-like protein 1 [K04681]
- 100899844: transcription factor E2F4 [K04682]
- Dp (100908588): transcription factor Dp-1 [K04683]
- nej (100909321): CREB-binding protein [K04498; EC 2.3.1.48]
- Sin3A (100902711): paired amphipathic helix protein Sin3a [K11644]
- HDAC1 (100901873): probable histone deacetylase 1-B [K06067; EC 3.5.1.98]
- 100901362: homeobox protein TGIF2-like [K19383]
- MAN1 (100898383)

The pathway described above: TGF-beta signaling pathway - Galendromus occidentalis (western predatory mite)
KEGG pathway goe04350
Class: Environmental Information Processing > Signal transduction

The transforming growth factor-beta (TGF-beta) family members, which include TGF-betas, activins and bone morphogenetic proteins (BMPs), are structurally related secreted cytokines found in species ranging from worms and insects to mammals. A wide spectrum of cellular functions such as proliferation, apoptosis, differentiation and migration are regulated by TGF-beta family members. TGF-beta family member binds to the Type II receptor and recruits Type I, whereby Type II receptor phosphorylates and activates Type I. The Type I receptor, in turn, phosphorylates receptor-activated Smads ( R-Smads: Smad1, Smad2, Smad3, Smad5, and Smad8). Once phosphorylated, R-Smads associate with the co-mediator Smad, Smad4, and the heteromeric complex then translocates into the nucleus. In the nucleus, Smad complexes activate specific genes through cooperative interactions with other DNA-binding and coactivator (or co-repressor) proteins.
